Valine, leucine and isoleucine biosynthesis - Tepidibacter hydrothermalis
KEGG pathway thyr00290
Organism: Tepidibacter hydrothermalis (Prokaryotes > Bacteria > Clostridia > Tepidibacter)
Projected from a reference pathway through KEGG orthologs, so not all of it need apply to this organism.
Class: Metabolism > Amino acid metabolism

[Valine/isoleucine biosynthesis, pyruvate => valine / 2-oxobutanoate => isoleucine (module M00019, partly present)]
1) Pyruvate => (S)-2-Acetolactate. (S)-2-Acetolactate + CO2 <=> 2 Pyruvate (R00226, EC 2.2.1.6). Catalysed by acetolactate synthase I/II/III large subunit: P4S50_12935, ilvB (P4S50_15730).
2) (S)-2-Acetolactate <=> 3-Hydroxy-3-methyl-2-oxobutanoic acid (R05071, EC 1.1.1.86). Catalysed by ketol-acid reductoisomerase: ilvC (P4S50_15740).
3) 3-Hydroxy-3-methyl-2-oxobutanoic acid <=> (R)-2,3-Dihydroxy-3-methylbutanoate. (R)-2,3-Dihydroxy-3-methylbutanoate + NADP+ <=> 3-Hydroxy-3-methyl-2-oxobutanoic acid + NADPH + H+ (R04440, EC 1.1.1.86). Catalysed by ketol-acid reductoisomerase: ilvC.
* Alternative to steps 2-3: (S)-2-Acetolactate => (R)-2,3-Dihydroxy-3-methylbutanoate. (R)-2,3-Dihydroxy-3-methylbutanoate + NADP+ <=> (S)-2-Acetolactate + NADPH + H+ (R04439, EC 1.1.1.86). Catalysed by ketol-acid reductoisomerase: ilvC.
4) (R)-2,3-Dihydroxy-3-methylbutanoate => 3-Methyl-2-oxobutanoic acid. (R)-2,3-Dihydroxy-3-methylbutanoate <=> 3-Methyl-2-oxobutanoic acid + H2O (R04441, EC 4.2.1.9). Catalysed by dihydroxy-acid dehydratase: ilvD (P4S50_15735).
5) 3-Methyl-2-oxobutanoic acid => L-Valine. L-Valine + 2-Oxoglutarate <=> 3-Methyl-2-oxobutanoic acid + L-Glutamate (R01214, EC 2.6.1.42). Catalysed by branched-chain amino acid aminotransferase: P4S50_08465.
6) New starting compound: 2-Oxobutanoate => (S)-2-Aceto-2-hydroxybutanoate. Pyruvate + 2-Oxobutanoate <=> (S)-2-Aceto-2-hydroxybutanoate + CO2 (R08648, EC 2.2.1.6). Catalysed by acetolactate synthase I/II/III large subunit: P4S50_12935, ilvB.
7) (S)-2-Aceto-2-hydroxybutanoate <=> (R)-3-Hydroxy-3-methyl-2-oxopentanoate (R05069, EC 1.1.1.86). Catalysed by ketol-acid reductoisomerase: ilvC.
8) (R)-3-Hydroxy-3-methyl-2-oxopentanoate <=> (R)-2,3-Dihydroxy-3-methylpentanoate. (R)-2,3-Dihydroxy-3-methylpentanoate + NADP+ <=> (R)-3-Hydroxy-3-methyl-2-oxopentanoate + NADPH + H+ (R05068, EC 1.1.1.86). Catalysed by ketol-acid reductoisomerase: ilvC.
9) (R)-2,3-Dihydroxy-3-methylpentanoate => (S)-3-Methyl-2-oxopentanoic acid. (R)-2,3-Dihydroxy-3-methylpentanoate <=> (S)-3-Methyl-2-oxopentanoic acid + H2O (R05070, EC 4.2.1.9). Catalysed by dihydroxy-acid dehydratase: ilvD.
10) (S)-3-Methyl-2-oxopentanoic acid => L-Isoleucine. L-Isoleucine + 2-Oxoglutarate <=> (S)-3-Methyl-2-oxopentanoic acid + L-Glutamate (R02199, EC 2.6.1.42). Catalysed by branched-chain amino acid aminotransferase: P4S50_08465.

[Further reactions]
* L-Threonine => 2-Oxobutanoate. L-Threonine <=> 2-Oxobutanoate + Ammonia (R00996, EC 4.3.1.19). Catalysed by threonine dehydratase: P4S50_03440, ilvA (P4S50_05525).
* L-Leucine <=> 4-Methyl-2-oxopentanoate. L-Leucine + 2-Oxoglutarate <=> 4-Methyl-2-oxopentanoate + L-Glutamate (R01090, EC 2.6.1.42). Catalysed by branched-chain amino acid aminotransferase: P4S50_08465.
